Organism: Ziziphus jujuba
Source: PlantRegMap
Method: promoter scan with the factor's binding motif, no further support

Genes with the motif in their promoter (762):
LOC107418873, LOC107414086, LOC107418692, LOC107411977, LOC107419136, LOC107433302, LOC107413804, LOC107427769, LOC107435662, LOC107407282, LOC107410268, LOC107405806, LOC107413271, LOC107420579, LOC107412223, LOC107427037, LOC107430853, LOC107405504, LOC107415681, LOC107427029, LOC107433494, LOC107410516, LOC107420642, LOC107415644, LOC107419054,
LOC107417364, LOC107429416, LOC107426691, LOC107419058, LOC107415210, LOC107421232, LOC107434995, LOC107409884, LOC107419295, LOC107428138, LOC107418852, LOC107434981, LOC107412098, LOC107412992, LOC107422354, LOC107406170, LOC107406253, LOC107427927, LOC107418395, LOC107428917, LOC107413321, LOC107415703, LOC107423096, LOC107421891, LOC107403556,
LOC107412765, LOC107415688, LOC107429831, LOC107417956, LOC107403462, LOC107422743, LOC107421777, LOC107403457, LOC107420449, LOC107418436, LOC107409428, LOC107423132, LOC107421796, LOC107429624, LOC107431251, LOC107410399, LOC107434215, LOC107420063, LOC107408102, LOC107435811, LOC107421251, LOC107412684, LOC107417694, LOC107403689, LOC107424149,
LOC107414864, LOC107406626, LOC107420972, LOC107431010, LOC107413382, LOC107415250, LOC107404576, LOC107435240, LOC107425781, LOC107417906, LOC107429950, LOC107421934, LOC107412472, LOC107410615, LOC107411842, LOC107407832, LOC107425984, LOC107414970, LOC107414523, LOC107420582, LOC107432818, LOC107426379, LOC107420317, LOC107407888, LOC107414375,
LOC107416168, LOC107423694, LOC107435812, LOC107435975, LOC107418932, LOC107433065, LOC107407843, LOC107420486, LOC107429124, LOC107419466, LOC107410587, LOC107411619, LOC107411844, LOC107405534, LOC107426264, LOC107413330, LOC107415124, LOC107434384, LOC107408082, LOC107420643, LOC107433274, LOC107414003, LOC107425840, LOC107413290, LOC107425056,
LOC107405290, LOC107421374, LOC107403454, LOC107431526, LOC107413585, LOC107403728, LOC107432785, LOC107404079, LOC107429168, LOC107434474, LOC107414158, LOC107431382, LOC107425577, LOC107425267, LOC107426245, LOC107406830, LOC107420581, LOC107408321, LOC107410520, LOC107415078, LOC107422667, LOC107432152, LOC107409507, LOC107406664, LOC107422353,
LOC107427540, LOC107415589, LOC107416564, LOC107425091, LOC107434450, LOC107424668, LOC107413819, LOC107422844, LOC107413385, LOC107407044, LOC107423572, LOC107422564, LOC107414125, LOC107416378, LOC107434592, LOC107412334, LOC107416488, LOC107430569, LOC107428353, LOC107435528, LOC107405863, LOC107409069, LOC107417013, LOC107404481, LOC107417447,
LOC107418994, LOC107434070, LOC107405981, LOC107422565, LOC107434425, LOC107429720, LOC107429199, LOC107406213, LOC107406327, LOC107408391, LOC107425216, LOC107434613, LOC107428663, LOC107414520, LOC107415868, LOC107434920, LOC107417533, LOC107422765, LOC107431470, LOC107422310, LOC107428429, LOC107408414, LOC107405174, LOC107407828, LOC107422651,
LOC107427028, LOC107430536, LOC107425825, LOC107422062, LOC107417902, LOC107420093, LOC107411920, LOC107415978, LOC107424667, LOC107423164, LOC107416179, LOC107432822, LOC107412020, LOC107425292, LOC107410521, LOC107415271, LOC107406431, LOC107416062, LOC107410976, LOC107418006, LOC107418421, LOC107413864, LOC107417490, LOC107430762, LOC107433373,
LOC107424092, LOC107407932, LOC107428321, LOC107419442, LOC107425514, LOC107430364, LOC107424262, LOC107429858, LOC107407496, LOC107416951, LOC107413428, LOC107435615, LOC107413568, LOC107425117, LOC107421334, LOC107405183, LOC107412612, LOC107418661, LOC107424792, LOC107407859, LOC107428167, LOC107411942, LOC107403458, LOC107425503, LOC107414254,
LOC107410007, LOC107432461, LOC107417432, LOC107405387, LOC107405515, LOC107407067, LOC107427184, LOC107411849, LOC107403392, LOC107416022, LOC107412429, LOC107412947, LOC107405688, LOC107424167, LOC107419451, LOC107415076, LOC107422478, LOC107408124, LOC107405081, LOC107407936, LOC107403579, LOC107424538, LOC107419237, LOC107404641, LOC107407930,
LOC107419870, LOC107435135, LOC107429450, LOC107435409, LOC107435590, LOC107435580, LOC107419579, LOC107408459, LOC107405763, LOC107411300, LOC107407973, LOC107423875, LOC107428737, LOC107424483, LOC107430895, LOC107435634, LOC107422623, LOC107408396, LOC107404068, LOC107423086, LOC107425085, LOC107433967, LOC107404668, LOC107421094, LOC107423846,
LOC107409290, LOC107429066, LOC107414084, LOC107433837, LOC107435082, LOC107416829, LOC107433731, LOC107419173, LOC107403818, LOC107417926, LOC107420192, LOC107434790, LOC107416385, LOC107416866, LOC107405043, LOC107424179, LOC107420417, LOC107432164, LOC107419362, LOC107408073, LOC107434558, LOC107422881, LOC107412541, LOC107426022, LOC107409083,
LOC107435702, LOC107412522, LOC107409080, LOC107434277, LOC107409865, LOC107429383, LOC107416317, LOC107408040, LOC107434495, LOC107430991, LOC107433505, LOC107425620, LOC107430866, LOC107416429, LOC107408089, LOC107427312, LOC107405982, LOC107411190, LOC107430464, LOC107406749, LOC107435565, LOC107417201, LOC107411908, LOC107433223, LOC107413133,
LOC107421237, TRNAT-AGU, LOC107427800, LOC107407779, LOC107404286, LOC107414339, LOC107433830, LOC107415960, LOC107405237, LOC107434255, LOC107408038, LOC107435223, LOC107412766, LOC107404692, LOC107434047, LOC107430483, LOC107403386, LOC107418202, LOC107425941, LOC107430607, LOC107413103, LOC107404814, LOC107430053, LOC107427205, LOC107424781,
LOC107411374, LOC107409772, LOC107420813, LOC107406462, LOC107410882, LOC107418466, LOC107427286, LOC107404443, LOC107430379, LOC107431825, LOC107416800, LOC107424000, LOC107433146, LOC107410899, LOC107422426, LOC107432166, LOC107404408, LOC107404832, LOC107426873, LOC107414112, LOC107408037, LOC107418761, LOC107434772, LOC107433357, LOC107421090,
LOC107422393, LOC107426712, LOC107421748, LOC107420970, LOC107422127, LOC107423036, LOC107415979, LOC107410122, LOC107420807, LOC107409300, LOC107417932, LOC107426702, LOC107420107, LOC107423192, LOC107419569, LOC107434355, LOC107409690, LOC107427922, LOC107405450, LOC107429661, LOC107429932, LOC107411726, LOC107409773, LOC107412898, LOC107408512,
LOC107409600, LOC107413673, LOC107433729, LOC107429566, LOC107419268, LOC107432433, LOC107419305, LOC107414268, LOC107419834, LOC107418943, LOC107429878, LOC107418533, LOC107434424, LOC107408498, LOC107427907, LOC107405353, LOC107432733, LOC107417987, LOC107422822, LOC107403326, LOC107434489, LOC107406636, LOC107434865, LOC107412887, LOC107431005,
LOC107403724, LOC107433940, LOC107424529, LOC107410900, LOC107430362, LOC107430206, LOC107420640, LOC107419230, LOC107423102, LOC107416642, LOC107411851, LOC107412895, LOC107418012, LOC107424680, LOC107434903, LOC107435002, LOC107427264, LOC107414083, LOC107410169, LOC107415446, LOC107420287, LOC107413105, LOC107426313, LOC107407455, LOC107421614,
LOC107435273, LOC107422320, LOC107426572, LOC107425782, LOC107405755, LOC107431012, LOC107422656, LOC107423147, LOC107435772, LOC107419229, LOC107411736, LOC107412909, LOC107426468, LOC107425305, LOC107404248, LOC107434784, LOC107415993, LOC107424689, LOC107420399, LOC107406594, LOC107426453, LOC107416432, LOC107434765, LOC107416675, LOC107415416,
LOC107412019, LOC107429008, LOC107413907, LOC107430963, LOC107412043, LOC107419984, LOC107405557, LOC107419266, LOC107430441, LOC107412069, LOC107433982, LOC107415012, LOC107434871, LOC107433117, LOC107412025, LOC107421250, LOC107420172, LOC107415636, LOC107417877, LOC107426058, LOC107406764, LOC107404402, LOC107432194, LOC107414314, LOC107411841,
LOC107435559, LOC107417487, LOC107420633, LOC107425534, LOC107408360, LOC107421050, LOC107408028, LOC107432303, LOC107408555, LOC107425362, LOC107425081, LOC107413471, LOC107406295, LOC107404987, LOC107433515, LOC107406800, TRNAK-UUU, LOC107407919, LOC107416108, LOC107424517, LOC107416977, LOC107409294, LOC107423970, LOC107433657, LOC107433192,
LOC107430019, LOC107413507, LOC107430969, LOC107408390, LOC107429473, LOC107425228, LOC107415522, LOC107415428, LOC107412740, LOC107428057, LOC107430728, LOC107407263, LOC107418633, LOC107434889, LOC107418688, LOC107416605, LOC107409502, LOC107403372, LOC107422079, LOC107406485, LOC107434415, LOC107422472, LOC107411460, LOC107426535, LOC107415499,
LOC107407996, LOC107433363, LOC107432231, LOC107427758, LOC107411843, LOC107433732, LOC107427090, LOC107412793, LOC107416481, LOC107427030, LOC107412091, LOC107423326, LOC107427838, LOC107419138, LOC107406942, LOC107421429, LOC107427930, LOC107416487, LOC107413034, LOC107431936, LOC107403341, LOC107406794, LOC107433658, LOC107405172, LOC107429834,
LOC107416380, LOC107412755, LOC107404103, LOC107431092, LOC107415626, LOC107415837, LOC107403461, LOC107422132, LOC107424479, LOC107417315, LOC107431537, LOC107423728, LOC107417026, LOC107417552, LOC107409743, LOC107404364, LOC107417823, LOC107432857, LOC107405930, LOC107427347, LOC107417501, LOC107430009, LOC107406576, LOC107430987, LOC107422139,
LOC107412330, LOC107419491, LOC107414262, LOC107406640, LOC107411066, LOC107424604, LOC107419612, LOC107416442, LOC107414389, LOC107419508, LOC107435803, LOC107412431, LOC107435473, LOC107421308, LOC107415407, LOC107427329, LOC107433064, LOC107423390, LOC107424545, LOC107417986, LOC107418990, LOC107418842, LOC107433886, LOC107406379, LOC107408431,
LOC107407070, LOC107412596, LOC107431161, LOC107417726, LOC107418981, LOC107426108, LOC107410816, LOC107430010, LOC107412224, LOC107429367, LOC107421752, LOC107419872, LOC107427892, LOC107407873, LOC107432023, LOC107419433, LOC107413232, LOC107435571, LOC107408704, LOC107406060, LOC107404651, LOC107433231, LOC107411496, LOC107434628, LOC107428226,
LOC107427630, LOC107403273, LOC107434727, LOC107421343, TRNAI-UAU, LOC107419041, LOC107411994, LOC107409482, LOC107415338, LOC107431243, LOC107419777, LOC107412569, LOC107431799, LOC107414072, LOC107409367, LOC107433298, LOC107412875, LOC107432396, LOC107430285, LOC107424877, LOC107429418, LOC107405027, LOC107426808, LOC107427237, LOC107418626,
LOC107426688, LOC107415717, LOC107434572, LOC107406597, LOC107428744, LOC107425535, LOC107422158, LOC107417409, LOC107423721, LOC107405382, LOC107427609, LOC107429401, LOC107413618, LOC107406627, LOC107419270, TRNAA-AGC, LOC107415657, LOC107413252, LOC107413636, LOC107425384, LOC107432061, LOC107403758, LOC107415618, LOC107403761, LOC107418923,
LOC107422803, LOC107408551, LOC107427664, LOC107415391, LOC107412572, LOC107409393, LOC107423342, LOC107427353, LOC107433647, LOC107418112, LOC107435517, LOC107421107, LOC107419209, LOC107416775, LOC107428027, LOC107422160, LOC107416417, LOC107422531, LOC107417230, LOC107435687, LOC107433040, LOC107405662, LOC107418623, LOC107415173, LOC107432356,
LOC107417820, LOC107408070, LOC107427350, LOC107422473, LOC107417163, LOC107415281, LOC107421698, LOC107432871, LOC107427118, LOC107433366, LOC107424652, LOC107430712

Regulon: LOC107416163 targets
Product: NAC domain-containing protein 71
